Organism: Salirhabdus euzebyi. Proteins placed by automatic annotation (unreviewed entries).

Other members. Genes: efp (HNQ94_002710, A0A841Q783)

Pathway: polypeptide chain elongation (protein biosynthesis) in Salirhabdus euzebyi.
